A KEGG organism pathway
Organism: Pseudarthrobacter oxydans (Prokaryotes > Bacteria > Actinomycetota > Pseudarthrobacter)
Projected from a reference pathway through KEGG orthologs, so not all of it need apply to this organism.

Reaction sequence 1:
Step 1: D-Glucose 1-phosphate => dTDP-glucose. dTTP + D-Glucose 1-phosphate <=> Diphosphate + dTDP-glucose (R02328, EC 2.7.7.24). Catalysed by glucose-1-phosphate thymidylyltransferase: rfbA (SMD14_13130).
Step 2: dTDP-glucose => dTDP-4-oxo-6-deoxy-D-glucose. dTDP-glucose <=> dTDP-4-oxo-6-deoxy-D-glucose + H2O (R06513, EC 4.2.1.46). Catalysed by dTDP-glucose 4,6-dehydratase: rfbB (SMD14_13135).
Step 3: dTDP-4-oxo-6-deoxy-D-glucose <=> dTDP-4-dehydro-beta-L-rhamnose (R06514, EC 5.1.3.13). Catalysed by dTDP-4-dehydrorhamnose 3,5-epimerase/reductase: SMD14_13140.
Step 4: dTDP-4-dehydro-beta-L-rhamnose => dTDP-L-rhamnose. dTDP-L-rhamnose + NADP+ <=> dTDP-4-dehydro-beta-L-rhamnose + NADPH + H+ (R02777, EC 1.1.1.133). Catalysed by dTDP-4-dehydrorhamnose 3,5-epimerase/reductase: SMD14_13140.

Name of this pathway: Polyketide sugar unit biosynthesis - Pseudarthrobacter oxydans
KEGG pathway pok00523
Class: Metabolism > Metabolism of terpenoids and polyketides

Modules complete in this genome:
* dTDP-L-Rha biosynthesis, Glc-1P => dTDP-L-Rha (M00793)
